# RNA biosynthesis > organelle machinery > RNA polymerase activities > plastid-encoded RNA polymerase (PEP) complex > regulatory co-factor components > component TAC5

Organism: Vanilla planifolia
Source: MapMan bin assignment (PLAZA 5.0)

Genes assigned to this bin (1):
- HPP92_025384

Identifier: 15.6.1.2.3.1
Parent bin: RNA biosynthesis > organelle machinery > RNA polymerase activities > plastid-encoded RNA polymerase (PEP) complex > regulatory co-factor components
